L-arabinose degradation via L-ribulose in Rhodonellum psychrophilum GCM71 = DSM 17998

Class: Carbohydrate degradation. Proteins placed by automatic annotation (unreviewed entries).

Sub-pathway: D-xylulose 5-phosphate from L-arabinose (bacterial route)
Step 1 of 3: L-arabinose isomerase (EC 5.3.1.4). Genes: araA (P872_00375, U5C180)
  beta-L-arabinopyranose = L-ribulose [RHEA:14821]
Step 2 of 3: ribulokinase (EC 2.7.1.16). Genes: araB (P872_00395, U5C0F1)
  D-ribulose + ATP = D-ribulose 5-phosphate + ADP + H(+) [RHEA:17601]
  L-ribulose + ATP = L-ribulose 5-phosphate + ADP + H(+) [RHEA:22072]
